Tricarboxylic acid cycle in Pocillopora damicornis

Class: Carbohydrate metabolism. Proteins placed by automatic annotation (unreviewed entries).

Sub-pathway: isocitrate from oxaloacetate
Step 2 of 2: aconitate hydratase (EC 4.2.1.3). Genes: pdam_00012716 (A0A3M6UMV8)
  citrate = D-threo-isocitrate [RHEA:10336]

Sub-pathway: succinate from succinyl-CoA (ligase route)
Step 1 of 1: succinate--CoA ligase (ADP-forming) (EC 6.2.1.5). Genes: pdam_00015654 (A0A3M6V0I6)
  succinate + ATP + CoA = succinyl-CoA + ADP + phosphate [RHEA:17661]
Step 1 of 1: succinate--CoA ligase (ADP-forming) (EC 6.2.1.5); succinate--CoA ligase (GDP-forming) (EC 6.2.1.4). Genes: pdam_00015226 (A0A3M6TAX3)
  succinate + ATP + CoA = succinyl-CoA + ADP + phosphate [RHEA:17661]
  GTP + succinate + CoA = succinyl-CoA + GDP + phosphate [RHEA:22120]
Step 1 of 1: succinate--CoA ligase (GDP-forming) (EC 6.2.1.4). Genes: pdam_00001415 (A0A3M6V3V3)
  GTP + succinate + CoA = succinyl-CoA + GDP + phosphate [RHEA:22120]

Sub-pathway: fumarate from succinate (eukaryal route)
Step 1 of 1: succinate dehydrogenase (EC 1.3.5.1). Genes: pdam_00011310 (A0A3M6TR88)
  a quinone + succinate = fumarate + a quinol [RHEA:40523]

Not placed at a step:
Other members. Genes: pdam_00005222 (A0A3M6T4T1), pdam_00002809 (A0A3M6U8Y5)
